# Quorum sensing - Sphingobacterium bambusae
KEGG pathway sbam02024
Organism: Sphingobacterium bambusae (Prokaryotes > Bacteria > Bacteroidota > Sphingobacterium)
Genes are placed on KEGG's reference pathway by orthology. The organism may not use every step.
Only part of this genome's gene assignments is listed here.
Class: Cellular Processes > Cellular community - prokaryotes

Genes
  SCB77_14335: anthranilate synthase component I family protein [K01657; EC 4.1.3.27]
  SCB77_06400: long-chain fatty acid--CoA ligase [K01897; EC 6.2.1.3]
  secA (SCB77_11540): preprotein translocase subunit SecA [K03070; EC 7.4.2.8]
  secE (SCB77_07350): preprotein translocase subunit SecE [K03073]
  secG (SCB77_13935): preprotein translocase subunit SecG [K03075]
  secY (SCB77_14805): preprotein translocase subunit SecY [K03076]
  ffh (SCB77_07640): signal recognition particle subunit SRP54 [K03106; EC 3.6.5.4]
  ftsY (SCB77_11430): fused signal recognition particle receptor [K03110]
  yajC (SCB77_06275): preprotein translocase subunit YajC [K03210]
  yidC (SCB77_15975): YidC/Oxa1 family membrane protein insertase [K03217]
  ribD (SCB77_05150): diaminohydroxyphosphoribosylaminopyrimidine deaminase / 5-amino-6-(5-phosphoribosylamino)uracil reductase [K11752; EC 3.5.4.26, 1.1.1.193]
  secDF (SCB77_20130): SecD/SecF fusion protein [K12257]
  SCB77_19550: peptidase domain-containing ABC transporter [K20344]
